Viral life cycle - HIV-1 - Mercenaria mercenaria (northern quahog)
KEGG pathway mmer03250
Organism: Mercenaria mercenaria (northern quahog) (Eukaryotes > Animals > other Protostomes > Mollusks)
Derived from the reference map by orthology, which does not show that the pathway is active here.
Class: Genetic Information Processing > Information processing in viruses

Interactions and regulation (reference wiring, genes placed by orthology)
* Key: -> activation, -| inhibition, => induced expression, =| repressed expression, --- binding, -+- dissociation, ..> indirect effect, -/- lost interaction, ... state change.
* 123563812 [HGS] --- 123541297 [TSG101]/123552779 [TSG101]
* 123564636 [PPIA] --- 123551141 [TRPO3]
* 123551141 [TRPO3] --- 128550331 [CPSF6_7]
* 128550331 [CPSF6_7] --- 123551141 [TRPO3]
* 123551141 [TRPO3] --- 123564636 [PPIA]
* 123534829 [RAN] --- 123534573 [XPO1]
* 123557315 [AFF4] --- 123528682 [CDK9]/123558522 [CDK9]; 123566432 [ELL]; 123566553 [MLLT1_3]
* 123528682 [CDK9]/123558522 [CDK9] phosphorylates 123546316 [WHSC2] group (123546316 [WHSC2], 123549409 [COBRA1], 123549712 [TH1L], 123551878 [RDBP]) and 123533583 [SUPT4H1]/123537632 [SUPT5H]

Genes
* 123528967: furin-like isoform X1 [K01349; EC 3.4.21.75]
* 123566363: furin-like protease kpc-1 isoform X1 [K01349; EC 3.4.21.75]
* 123528682: cyclin-dependent kinase 9-like [K02211; EC 2.7.11.22, 2.7.11.23]
* 123558522: cyclin-dependent kinase 9-like [K02211; EC 2.7.11.22, 2.7.11.23]
* 123564636: peptidyl-prolyl cis-trans isomerase-like [K03767; EC 5.2.1.8]
* 123558380: CREB-binding protein-like isoform X1 [K04498; EC 2.3.1.48]
* 123530072: histone acetyltransferase KAT2B-like isoform X1 [K06062; EC 2.3.1.48]
* 123534829: GTP-binding nuclear protein Ran [K07936]
* 123545574: peptidyl-prolyl cis-trans isomerase NIMA-interacting 1-like isoform X1 [K09578; EC 5.2.1.8]
* 123533759: SWI/SNF-related matrix-associated actin-dependent regulator of chromatin subfamily B member 1-like isoform X1 [K11648]
* 123547578: E3 SUMO-protein ligase RanBP2-like [K12172; EC 2.3.2.-]
* 123563812: hepatocyte growth factor-regulated tyrosine kinase substrate [K12182]
* 123541297: tumor susceptibility gene 101 protein-like isoform X1 [K12183]
* 123552779: tumor susceptibility gene 101 protein-like [K12183]
* 128557768: charged multivesicular body protein 4b-like [K12194]
* 128555195: charged multivesicular body protein 6-B-like [K12195]
* 123548510: vacuolar protein sorting-associated protein 4B-like [K12196]
* 123550659: vacuolar protein sorting-associated protein 4B-like isoform X1 [K12196]
* 123555622: vacuolar protein sorting-associated protein 4B-like isoform X1 [K12196]
* 123559798: programmed cell death 6-interacting protein-like isoform X1 [K12200]
* 123534573: exportin-1-like isoform X1 [K14290]
* 123523814: nuclear pore complex protein Nup153 [K14296]
* 128550331: cleavage and polyadenylation specificity factor subunit 6/7 [K14398]
* 123533583: transcription elongation factor SPT4-like [K15171]
* 123537632: transcription elongation factor SPT5-like [K15172]
* 123546316: negative elongation factor A-like [K15179]
* 123549409: negative elongation factor B-like [K15180]
* 123549712: negative elongation factor D-like [K15181]
* 123551878: negative elongation factor E-like isoform X1 [K15182]
* 123566432: RNA polymerase II elongation factor ELL2-like [K15183]
* 123557315: AF4/FMR2 family member 4-like isoform X1 [K15185]
* 123566553: protein AF-9-like [K15187]
* 123551141: LOW QUALITY PROTEIN: transportin-3-like [K15436]
* 123528984: protein bicaudal D [K18739]
* 123536304: uncharacterized protein LOC123536304 isoform X1 [K22544; EC 3.1.5.-]
* 123543035: deoxynucleoside triphosphate triphosphohydrolase SAMHD1-like [K22544; EC 3.1.5.-]
* 123549430: deoxynucleoside triphosphate triphosphohydrolase SAMHD1-like [K22544; EC 3.1.5.-]
* 123549735: deoxynucleoside triphosphate triphosphohydrolase SAMHD1-like [K22544; EC 3.1.5.-]
* 123549737: deoxynucleoside triphosphate triphosphohydrolase SAMHD1-like [K22544; EC 3.1.5.-]
* 123549739: deoxynucleoside triphosphate triphosphohydrolase SAMHD1-like isoform X1 [K22544; EC 3.1.5.-]
* 123549753: deoxynucleoside triphosphate triphosphohydrolase SAMHD1-like [K22544; EC 3.1.5.-]
* 123550336: deoxynucleoside triphosphate triphosphohydrolase SAMHD1-like [K22544; EC 3.1.5.-]
* 123556476: deoxynucleoside triphosphate triphosphohydrolase SAMHD1-like [K22544; EC 3.1.5.-]
* 123556478: deoxynucleoside triphosphate triphosphohydrolase SAMHD1-like [K22544; EC 3.1.5.-]
* 123556479: deoxynucleoside triphosphate triphosphohydrolase SAMHD1-like isoform X1 [K22544; EC 3.1.5.-]
* 123560985: deoxynucleoside triphosphate triphosphohydrolase SAMHD1-like [K22544; EC 3.1.5.-]
* 123560986: deoxynucleoside triphosphate triphosphohydrolase SAMHD1-like [K22544; EC 3.1.5.-]
* 123566597: serine incorporator 5 [K25655]
